Dafachronic acid biosynthesis in Caloenas nicobarica

Class: Steroid hormone biosynthesis. Proteins placed by automatic annotation (unreviewed entries).

Member: cholesterol 7-desaturase (EC 1.14.19.21). Genes: Daf36 (CALNIC_R00487, A0A7K6T9J1)
  cholesterol + NADH + O2 + H(+) = 7-dehydrocholesterol + NAD(+) + 2 H2O [RHEA:51644]
  cholesterol + NADPH + O2 + H(+) = 7-dehydrocholesterol + NADP(+) + 2 H2O [RHEA:45024]
